Biotin biosynthesis in Candidatus Amoebophilus asiaticus 5a2

Genome GCF_000020565.1 (Bacteroidota); 2 of 8 orthologous groups present.

- UbiE, Ubiquinone/menaquinone biosynthesis C-methylase UbiE/MenG (COG2226): AASI_RS06320 (WP_012473313.1, 524 aa)
- BirA2, Biotin-protein ligase (COG0340; EC 6.3.4.15): AASI_RS01150 (WP_044282938.1, 246 aa)
  biotin + L-lysyl-[protein] + ATP = N(6)-biotinyl-L-lysyl-[protein] + AMP + diphosphate + H(+)
Not found in this genome: CypX (COG2124), BioW (COG1424), BioF (COG0156), BioA (COG0161), BioD (COG0132), BioB (COG0502)
